Organism: Populus trichocarpa
Source: PlantRegMap
Method: promoter scan with the factor's binding motif, no further support

Genes with the motif in their promoter (804):
Potri.001G003900, Potri.001G004000, Potri.001G012100, Potri.001G013200, Potri.001G015100, Potri.001G015500, Potri.001G022500, Potri.001G041800, Potri.001G042600, Potri.001G043000, Potri.001G043200, Potri.001G048100, Potri.001G051500, Potri.001G051600, Potri.001G054500, Potri.001G055200, Potri.001G076300, Potri.001G085500, Potri.001G092700, Potri.001G092900, Potri.001G098700, Potri.001G105100, Potri.001G110700, Potri.001G116400, Potri.001G118500,
Potri.001G121100, Potri.001G121600, Potri.001G124300, Potri.001G125700, Potri.001G127700, Potri.001G129600, Potri.001G138800, Potri.001G142200, Potri.001G143800, Potri.001G144700, Potri.001G147700, Potri.001G155400, Potri.001G157300, Potri.001G169800, Potri.001G173000, Potri.001G173200, Potri.001G173800, Potri.001G178900, Potri.001G182300, Potri.001G194800, Potri.001G195800, Potri.001G207800, Potri.001G209400, Potri.001G210300, Potri.001G211700,
Potri.001G212500, Potri.001G225000, Potri.001G225100, Potri.001G227200, Potri.001G240200, Potri.001G241800, Potri.001G242900, Potri.001G249200, Potri.001G258600, Potri.001G261900, Potri.001G273500, Potri.001G273600, Potri.001G277600, Potri.001G278200, Potri.001G279100, Potri.001G285800, Potri.001G289000, Potri.001G291000, Potri.001G296200, Potri.001G296300, Potri.001G296400, Potri.001G302200, Potri.001G311300, Potri.001G312200, Potri.001G317400,
Potri.001G324800, Potri.001G328400, Potri.001G333600, Potri.001G334200, Potri.001G335000, Potri.001G341400, Potri.001G349000, Potri.001G349100, Potri.001G351100, Potri.001G356700, Potri.001G361900, Potri.001G385100, Potri.001G396500, Potri.001G417100, Potri.001G417200, Potri.001G420100, Potri.001G425400, Potri.001G431400, Potri.001G431500, Potri.001G431600, Potri.001G431700, Potri.001G433300, Potri.001G434100, Potri.001G434600, Potri.001G436700,
Potri.001G436800, Potri.001G437000, Potri.001G444400, Potri.001G445600, Potri.001G452000, Potri.001G456000, Potri.001G472600, Potri.002G002200, Potri.002G008900, Potri.002G012500, Potri.002G014300, Potri.002G016300, Potri.002G020200, Potri.002G021300, Potri.002G022800, Potri.002G024100, Potri.002G030000, Potri.002G031600, Potri.002G038000, Potri.002G038700, Potri.002G041500, Potri.002G046300, Potri.002G050600, Potri.002G051700, Potri.002G052200,
Potri.002G054100, Potri.002G056300, Potri.002G059200, Potri.002G063500, Potri.002G066400, Potri.002G067500, Potri.002G070400, Potri.002G073600, Potri.002G079400, Potri.002G080200, Potri.002G082700, Potri.002G090900, Potri.002G093500, Potri.002G093600, Potri.002G093900, Potri.002G095000, Potri.002G099700, Potri.002G101500, Potri.002G105400, Potri.002G108500, Potri.002G108700, Potri.002G116100, Potri.002G120600, Potri.002G120800, Potri.002G126700,
Potri.002G134600, Potri.002G135100, Potri.002G139700, Potri.002G141100, Potri.002G145800, Potri.002G150300, Potri.002G150500, Potri.002G160300, Potri.002G161900, Potri.002G162700, Potri.002G170000, Potri.002G171900, Potri.002G194900, Potri.002G195500, Potri.002G201500, Potri.002G210100, Potri.002G214100, Potri.002G216100, Potri.002G224600, Potri.002G228200, Potri.002G232800, Potri.002G235000, Potri.002G245500, Potri.002G246900, Potri.002G259000,
Potri.002G262000, Potri.002G262800, Potri.003G008700, Potri.003G012300, Potri.003G013500, Potri.003G015400, Potri.003G015900, Potri.003G016000, Potri.003G016900, Potri.003G017600, Potri.003G019300, Potri.003G025500, Potri.003G033800, Potri.003G050100, Potri.003G055000, Potri.003G066900, Potri.003G082300, Potri.003G082400, Potri.003G084600, Potri.003G086100, Potri.003G086400, Potri.003G086900, Potri.003G091000, Potri.003G094100, Potri.003G094700,
Potri.003G095500, Potri.003G099800, Potri.003G105200, Potri.003G108000, Potri.003G108800, Potri.003G120800, Potri.003G125100, Potri.003G127800, Potri.003G129800, Potri.003G140900, Potri.003G141700, Potri.003G144200, Potri.003G152700, Potri.003G153200, Potri.003G153900, Potri.003G154500, Potri.003G158500, Potri.003G161400, Potri.003G168400, Potri.003G168900, Potri.003G170700, Potri.003G173100, Potri.003G181800, Potri.003G182200, Potri.003G183800,
Potri.003G185000, Potri.003G188900, Potri.003G193800, Potri.003G206500, Potri.003G208200, Potri.003G208600, Potri.003G208700, Potri.003G209800, Potri.003G211100, Potri.003G212400, Potri.003G213200, Potri.003G215600, Potri.004G006900, Potri.004G010200, Potri.004G022700, Potri.004G041800, Potri.004G048600, Potri.004G054600, Potri.004G055800, Potri.004G058700, Potri.004G059300, Potri.004G059400, Potri.004G088900, Potri.004G092800, Potri.004G098500,
Potri.004G099900, Potri.004G103100, Potri.004G103200, Potri.004G112400, Potri.004G113200, Potri.004G113300, Potri.004G120900, Potri.004G122600, Potri.004G125000, Potri.004G132600, Potri.004G135400, Potri.004G142300, Potri.004G149200, Potri.004G149800, Potri.004G152400, Potri.004G167500, Potri.004G176100, Potri.004G178300, Potri.004G184700, Potri.004G194500, Potri.004G196800, Potri.004G198700, Potri.004G208200, Potri.004G210200, Potri.004G212600,
Potri.004G214300, Potri.004G222400, Potri.004G227100, Potri.004G227300, Potri.005G001400, Potri.005G003600, Potri.005G003900, Potri.005G014700, Potri.005G020800, Potri.005G023500, Potri.005G036300, Potri.005G044000, Potri.005G065800, Potri.005G069500, Potri.005G071800, Potri.005G080700, Potri.005G109100, Potri.005G110400, Potri.005G113900, Potri.005G114000, Potri.005G132400, Potri.005G133000, Potri.005G133400, Potri.005G137000, Potri.005G137500,
Potri.005G137600, Potri.005G150700, Potri.005G151500, Potri.005G157600, Potri.005G171200, Potri.005G174700, Potri.005G176400, Potri.005G178000, Potri.005G182000, Potri.005G183100, Potri.005G187100, Potri.005G195600, Potri.005G198500, Potri.005G204700, Potri.005G207600, Potri.005G210200, Potri.005G210500, Potri.005G211700, Potri.005G217100, Potri.005G219600, Potri.005G232700, Potri.005G232900, Potri.005G233400, Potri.005G237800, Potri.005G240200,
Potri.005G247500, Potri.005G248900, Potri.005G258100, Potri.006G014200, Potri.006G014300, Potri.006G017000, Potri.006G023300, Potri.006G033300, Potri.006G043600, Potri.006G044100, Potri.006G044800, Potri.006G057800, Potri.006G075600, Potri.006G095700, Potri.006G103500, Potri.006G115800, Potri.006G117300, Potri.006G120000, Potri.006G129900, Potri.006G130700, Potri.006G133800, Potri.006G134900, Potri.006G136400, Potri.006G143900, Potri.006G148200,
Potri.006G150500, Potri.006G153000, Potri.006G170400, Potri.006G173900, Potri.006G174500, Potri.006G181500, Potri.006G193300, Potri.006G193500, Potri.006G195400, Potri.006G198300, Potri.006G199500, Potri.006G207900, Potri.006G217500, Potri.006G218300, Potri.006G218400, Potri.006G218600, Potri.006G220300, Potri.006G226400, Potri.006G231700, Potri.006G231800, Potri.006G232600, Potri.006G238000, Potri.006G261200, Potri.006G270000, Potri.007G024000,
Potri.007G028500, Potri.007G029700, Potri.007G046700, Potri.007G052700, Potri.007G060400, Potri.007G061700, Potri.007G062100, Potri.007G068500, Potri.007G070900, Potri.007G086300, Potri.007G096300, Potri.007G099100, Potri.007G107900, Potri.007G116300, Potri.007G122700, Potri.007G127800, Potri.007G127900, Potri.007G131400, Potri.007G140500, Potri.007G147000, Potri.008G003000, Potri.008G005200, Potri.008G021800, Potri.008G021900, Potri.008G022100,
Potri.008G038200, Potri.008G058900, Potri.008G060300, Potri.008G061900, Potri.008G072000, Potri.008G072600, Potri.008G081100, Potri.008G089200, Potri.008G093300, Potri.008G100500, Potri.008G112400, Potri.008G120800, Potri.008G131300, Potri.008G135900, Potri.008G138300, Potri.008G138600, Potri.008G142200, Potri.008G146700, Potri.008G149200, Potri.008G149400, Potri.008G156600, Potri.008G158500, Potri.008G164400, Potri.008G168300, Potri.008G172200,
Potri.008G184600, Potri.008G192500, Potri.008G194300, Potri.008G195900, Potri.008G209200, Potri.008G211400, Potri.008G211700, Potri.008G213200, Potri.008G213700, Potri.008G214300, Potri.008G214500, Potri.008G217100, Potri.008G219200, Potri.008G224300, Potri.009G003900, Potri.009G018600, Potri.009G030300, Potri.009G030400, Potri.009G033800, Potri.009G043600, Potri.009G043700, Potri.009G047100, Potri.009G050600, Potri.009G056700, Potri.009G058800,
Potri.009G065500, Potri.009G067900, Potri.009G069100, Potri.009G074400, Potri.009G075400, Potri.009G086400, Potri.009G087100, Potri.009G090400, Potri.009G097700, Potri.009G101800, Potri.009G101900, Potri.009G123200, Potri.009G124000, Potri.009G125000, Potri.009G125100, Potri.009G133500, Potri.009G136100, Potri.009G136400, Potri.009G136700, Potri.009G145400, Potri.009G163200, Potri.009G163300, Potri.009G167700, Potri.009G169800, Potri.010G028600,
Potri.010G030200, Potri.010G034600, Potri.010G036700, Potri.010G050400, Potri.010G056200, Potri.010G057100, Potri.010G059700, Potri.010G062900, Potri.010G068800, Potri.010G071100, Potri.010G075800, Potri.010G086100, Potri.010G086800, Potri.010G086900, Potri.010G089800, Potri.010G094000, Potri.010G103800, Potri.010G106100, Potri.010G107600, Potri.010G110800, Potri.010G123300, Potri.010G124000, Potri.010G130300, Potri.010G134300, Potri.010G135400,
Potri.010G148300, Potri.010G148400, Potri.010G150600, Potri.010G153900, Potri.010G166600, Potri.010G167200, Potri.010G173100, Potri.010G177800, Potri.010G178200, Potri.010G189600, Potri.010G198300, Potri.010G202400, Potri.010G203300, Potri.010G210000, Potri.010G213000, Potri.010G213600, Potri.010G223000, Potri.010G229100, Potri.010G233200, Potri.010G234300, Potri.010G241700, Potri.011G013100, Potri.011G013300, Potri.011G014100, Potri.011G015400,
Potri.011G021600, Potri.011G024100, Potri.011G029600, Potri.011G034200, Potri.011G040500, Potri.011G042500, Potri.011G047300, Potri.011G051900, Potri.011G057800, Potri.011G069900, Potri.011G073800, Potri.011G083600, Potri.011G084300, Potri.011G087000, Potri.011G095900, Potri.011G096500, Potri.011G107300, Potri.011G108100, Potri.011G113000, Potri.011G117000, Potri.011G130700, Potri.011G131000, Potri.011G132800, Potri.011G138700, Potri.011G143600,
Potri.011G146100, Potri.011G153700, Potri.011G158300, Potri.011G161100, Potri.011G163500, Potri.011G169200, Potri.012G001700, Potri.012G007000, Potri.012G020000, Potri.012G039400, Potri.012G043700, Potri.012G049800, Potri.012G051800, Potri.012G052100, Potri.012G060600, Potri.012G064000, Potri.012G071600, Potri.012G073600, Potri.012G086600, Potri.012G086700, Potri.012G094000, Potri.012G101600, Potri.012G108900, Potri.012G133600, Potri.012G135700,
Potri.012G136100, Potri.012G137200, Potri.012G137600, Potri.012G139800, Potri.012G143500, Potri.013G008600, Potri.013G009500, Potri.013G021600, Potri.013G023800, Potri.013G028800, Potri.013G035100, Potri.013G038500, Potri.013G045800, Potri.013G047300, Potri.013G052300, Potri.013G053800, Potri.013G053900, Potri.013G067500, Potri.013G069700, Potri.013G073300, Potri.013G077100, Potri.013G077800, Potri.013G078200, Potri.013G113800, Potri.013G119600,
Potri.013G120700, Potri.013G128100, Potri.013G143800, Potri.014G006800, Potri.014G013500, Potri.014G019200, Potri.014G021900, Potri.014G028100, Potri.014G033100, Potri.014G035700, Potri.014G044100, Potri.014G055100, Potri.014G066300, Potri.014G071700, Potri.014G075000, Potri.014G079900, Potri.014G087700, Potri.014G088900, Potri.014G090500, Potri.014G094100, Potri.014G094400, Potri.014G111900, Potri.014G112700, Potri.014G115400, Potri.014G117600,
Potri.014G119600, Potri.014G124900, Potri.014G125300, Potri.014G127100, Potri.014G131400, Potri.014G138500, Potri.014G139600, Potri.014G143400, Potri.014G146200, Potri.014G146300, Potri.014G147900, Potri.014G148100, Potri.014G163600, Potri.014G167300, Potri.014G172800, Potri.014G184700, Potri.014G184800, Potri.014G185500, Potri.014G189300, Potri.014G191800, Potri.015G012700, Potri.015G017600, Potri.015G017700, Potri.015G022400, Potri.015G030700,
Potri.015G039800, Potri.015G057700, Potri.015G064200, Potri.015G069100, Potri.015G074100, Potri.015G078600, Potri.015G082900, Potri.015G087100, Potri.015G091900, Potri.015G101000, Potri.015G103900, Potri.015G108900, Potri.015G109200, Potri.015G125200, Potri.015G126400, Potri.015G129300, Potri.015G135700, Potri.015G135800, Potri.016G002600, Potri.016G008700, Potri.016G009500, Potri.016G012900, Potri.016G019400, Potri.016G025500, Potri.016G029600,
Potri.016G031100, Potri.016G031400, Potri.016G033100, Potri.016G046600, Potri.016G046800, Potri.016G046900, Potri.016G049000, Potri.016G058000, Potri.016G064100, Potri.016G065700, Potri.016G066300, Potri.016G084500, Potri.016G100900, Potri.016G103300, Potri.016G107400, Potri.016G110300, Potri.016G116900, Potri.016G123500, Potri.016G125000, Potri.016G137600, Potri.016G139800, Potri.016G140000, Potri.016G143400, Potri.017G012600, Potri.017G013700,
Potri.017G018100, Potri.017G025800, Potri.017G028000, Potri.017G031400, Potri.017G038900, Potri.017G043200, Potri.017G045300, Potri.017G051500, Potri.017G058100, Potri.017G062400, Potri.017G070900, Potri.017G071200, Potri.017G076500, Potri.017G077500, Potri.017G077700, Potri.017G077800, Potri.017G080000, Potri.017G083700, Potri.017G084900, Potri.017G091900, Potri.017G093600, Potri.017G094500, Potri.017G102000, Potri.017G114000, Potri.017G120000,
Potri.017G126700, Potri.017G145300, Potri.018G001600, Potri.018G002500, Potri.018G013900, Potri.018G054000, Potri.018G055300, Potri.018G062600, Potri.018G063700, Potri.018G068000, Potri.018G070300, Potri.018G074200, Potri.018G083500, Potri.018G087700, Potri.018G092900, Potri.018G099200, Potri.018G103400, Potri.018G108500, Potri.018G111900, Potri.018G128900, Potri.018G129000, Potri.018G132000, Potri.018G143500, Potri.019G004000, Potri.019G017900,
Potri.019G019300, Potri.019G023900, Potri.019G033200, Potri.019G038100, Potri.019G042100, Potri.019G045900, Potri.019G049000, Potri.019G050400, Potri.019G053800, Potri.019G056000, Potri.019G068300, Potri.019G118200, Potri.019G120500, Potri.019G127900, Potri.T002400, Potri.T005500, Potri.T006000, Potri.T007900, Potri.T016500, Potri.T019800, Potri.T019900, Potri.T020000, Potri.T021400, Potri.T033200, Potri.T034400,
Potri.T036600, Potri.T040300, Potri.T062700, Potri.T067600, Potri.T068600, Potri.T069200, Potri.T069500, Potri.T069700, Potri.T070300, Potri.T070500, Potri.T070700, Potri.T071100, Potri.T074800, Potri.T087200, Potri.T087900, Potri.T100200, Potri.T101800, Potri.T110800, Potri.T110900, Potri.T113400, Potri.T115400, Potri.T117000, Potri.T125200, Potri.T131100, Potri.T139800,
Potri.T142000, Potri.T148600, Potri.T159500, Potri.T175600

Regulon: Potri.007G023600 targets
